UMP biosynthesis via de novo pathway in Mycobacterium decipiens

Class: Pyrimidine metabolism. Proteins placed by automatic annotation (unreviewed entries).

Sub-pathway: (S)-dihydroorotate from bicarbonate
Step 1 of 3: carbamoyl-phosphate synthase (glutamine-hydrolyzing) (EC 6.3.5.5); glutaminase (EC 3.5.1.2). Genes: carA (B8W66_11820, A0A1X2LV10)
  hydrogencarbonate + L-glutamine + 2 ATP + H2O = carbamoyl phosphate + L-glutamate + 2 ADP + phosphate + 2 H(+) [RHEA:18633]
  L-glutamine + H2O = L-glutamate + NH4(+) [RHEA:15889]
Step 1 of 3: carbamoyl-phosphate synthase (glutamine-hydrolyzing) (EC 6.3.5.5); carbamoyl-phosphate synthase (ammonia) (EC 6.3.4.16). Genes: carB (B8W66_11815, A0A1X2LV23)
  hydrogencarbonate + L-glutamine + 2 ATP + H2O = carbamoyl phosphate + L-glutamate + 2 ADP + phosphate + 2 H(+) [RHEA:18633]
  hydrogencarbonate + NH4(+) + 2 ATP = carbamoyl phosphate + 2 ADP + phosphate + 2 H(+) [RHEA:18029]
Step 2 of 3: aspartate carbamoyltransferase (EC 2.1.3.2). Genes: pyrB (B8W66_11835, A0A1X2LV46)
  carbamoyl phosphate + L-aspartate = N-carbamoyl-L-aspartate + phosphate + H(+) [RHEA:20013]
Step 3 of 3: dihydroorotase (EC 3.5.2.3). Genes: pyrC (B8W66_11830, A0A1X2LUZ0)
  (S)-dihydroorotate + H2O = N-carbamoyl-L-aspartate + H(+) [RHEA:24296]

Sub-pathway: orotate from (S)-dihydroorotate (quinone route)
Step 1 of 1: dihydroorotate dehydrogenase (quinone) (EC 1.3.5.2). Genes: pyrD (B8W66_06430, A0A1X2LXT3)
  (S)-dihydroorotate + a quinone = orotate + a quinol [RHEA:30187]

Sub-pathway: UMP from orotate
Step 1 of 2: orotate phosphoribosyltransferase (EC 2.4.2.10). Genes: pyrE (B8W66_20845, A0A1X2LQ22)
  orotidine 5'-phosphate + diphosphate = orotate + 5-phospho-alpha-D-ribose 1-diphosphate [RHEA:10380]
Step 2 of 2: orotidine-5'-phosphate decarboxylase (EC 4.1.1.23). Genes: pyrF (B8W66_11810, A0A1X2LV84)
  orotidine 5'-phosphate + H(+) = UMP + CO2 [RHEA:11596]
